Organism: Mus musculus (translated from human by orthology)
Evidence: text mining, prediction, high-throughput screens or automatic expansion of pathway diagrams; not curated as such by hand

Text-mined or predicted regulation:
- Nr4a2 (Nuclear receptor subfamily 4 group A member 2) induces transcription of [this gene product] [ExTRI; PMID 20233629, 23416839]
- Hr induces transcription of [this gene product] [ExTRI; PMID 9145917]
- Transcription factors without a cited paper, each regulates transcription of [this gene product]: Ctcf, Hnf4a [HOCOMOCO, PAZAR, DoRothEA confidence C]; E2f1, Egr1, Fos, Foxa1, Gata3, Prdm14, Stat1 [PAZAR, DoRothEA confidence D]; Tfap2c [JASPAR, PAZAR, DoRothEA confidence C]; Usf1 [ReMap, DoRothEA confidence D]

Target: Crhr1
Identifier: P35347
Protein name: Corticotropin-releasing hormone receptor 1